Protein lipoylation via exogenous pathway in Bos indicus

Class: Protein modification. Proteins placed by automatic annotation (unreviewed entries).

Sub-pathway: protein N(6)-(lipoyl)lysine from lipoate
Step 2 of 2: lipoyl amidotransferase (EC 2.3.1.200). Genes: LIPT1 (A0A6P5CHA2)
  N(6)-[(R)-lipoyl]-L-lysyl-[glycine-cleavage complex H protein] + L-lysyl-[lipoyl-carrier protein] = L-lysyl-[glycine-cleavage complex H protein] + N(6)-[(R)-lipoyl]-L-lysyl-[lipoyl-carrier protein] [RHEA:16413]
  (R)-lipoyl-5'-AMP + L-lysyl-[lipoyl-carrier protein] = N(6)-[(R)-lipoyl]-L-lysyl-[lipoyl-carrier protein] + AMP + 2 H(+) [RHEA:20473]
